Pentose phosphate pathway in Podila verticillata NRRL 6337

Class: Carbohydrate degradation. Proteins placed by automatic annotation (unreviewed entries).

Sub-pathway: D-ribulose 5-phosphate from D-glucose 6-phosphate (oxidative stage)
Step 2 of 3: 6-phosphogluconolactonase (EC 3.1.1.31). Genes: MVEG_11550 (A0A086TK63)
  6-phospho-D-glucono-1,5-lactone + H2O = 6-phospho-D-gluconate + H(+) [RHEA:12556]
